Regulon: Thhalv10008387m.g targets
Species: Eutrema salsugineum
Database: PlantRegMap
Method: promoter motif matches that lie in conserved elements or pass the FunTFBS conservation filter

Targets with a functional binding site (FunTFBS) (60):
Thhalv10001717m.g Thhalv10023593m.g Thhalv10004565m.g Thhalv10024004m.g Thhalv10009643m.g Thhalv10026738m.g Thhalv10007252m.g Thhalv10015546m.g Thhalv10026737m.g Thhalv10022959m.g Thhalv10025484m.g Thhalv10004249m.g Thhalv10001710m.g Thhalv10017566m.g Thhalv10021618m.g Thhalv10019499m.g Thhalv10020108m.g Thhalv10003483m.g Thhalv10004194m.g Thhalv10023361m.g Thhalv10007366m.g Thhalv10017598m.g Thhalv10011934m.g Thhalv10012741m.g Thhalv10006337m.g
Thhalv10001069m.g Thhalv10024897m.g Thhalv10021991m.g Thhalv10016398m.g Thhalv10023604m.g Thhalv10019144m.g Thhalv10029391m.g Thhalv10009301m.g Thhalv10024179m.g Thhalv10025512m.g Thhalv10013956m.g Thhalv10005921m.g Thhalv10026137m.g Thhalv10003966m.g Thhalv10022253m.g Thhalv10017049m.g Thhalv10024967m.g Thhalv10028426m.g Thhalv10009883m.g Thhalv10020687m.g Thhalv10022576m.g Thhalv10009202m.g Thhalv10023608m.g Thhalv10009733m.g Thhalv10005537m.g
Thhalv10018227m.g Thhalv10004924m.g Thhalv10010772m.g Thhalv10006669m.g Thhalv10005810m.g Thhalv10017059m.g Thhalv10007678m.g Thhalv10017804m.g Thhalv10022442m.g Thhalv10014862m.g

Targets with a motif in a conserved element (216):
Thhalv10000061m.g, Thhalv10000062m.g, Thhalv10000075m.g, Thhalv10000137m.g, Thhalv10000180m.g, Thhalv10000208m.g, Thhalv10000247m.g, Thhalv10000630m.g, Thhalv10000752m.g, Thhalv10000790m.g, Thhalv10001024m.g, Thhalv10001280m.g, Thhalv10001293m.g, Thhalv10001330m.g, Thhalv10001668m.g, Thhalv10001723m.g, Thhalv10001744m.g, Thhalv10001778m.g, Thhalv10001961m.g, Thhalv10001977m.g, Thhalv10002371m.g, Thhalv10002387m.g, Thhalv10002469m.g, Thhalv10002477m.g, Thhalv10002621m.g,
Thhalv10003517m.g, Thhalv10003519m.g, Thhalv10003568m.g, Thhalv10003622m.g, Thhalv10003636m.g, Thhalv10003644m.g, Thhalv10003725m.g, Thhalv10003750m.g, Thhalv10003816m.g, Thhalv10003996m.g, Thhalv10004001m.g, Thhalv10004012m.g, Thhalv10004094m.g, Thhalv10004645m.g, Thhalv10004692m.g, Thhalv10004920m.g, Thhalv10004930m.g, Thhalv10005200m.g, Thhalv10005536m.g, Thhalv10005694m.g, Thhalv10005728m.g, Thhalv10006075m.g, Thhalv10006088m.g, Thhalv10006109m.g, Thhalv10006270m.g,
Thhalv10006323m.g, Thhalv10006390m.g, Thhalv10006401m.g, Thhalv10006616m.g, Thhalv10006628m.g, Thhalv10006810m.g, Thhalv10006851m.g, Thhalv10006936m.g, Thhalv10007432m.g, Thhalv10007445m.g, Thhalv10007778m.g, Thhalv10008359m.g, Thhalv10008382m.g, Thhalv10008408m.g, Thhalv10009027m.g, Thhalv10009056m.g, Thhalv10009092m.g, Thhalv10009237m.g, Thhalv10009385m.g, Thhalv10009444m.g, Thhalv10009562m.g, Thhalv10009918m.g, Thhalv10010375m.g, Thhalv10010532m.g, Thhalv10010591m.g,
Thhalv10010668m.g, Thhalv10010766m.g, Thhalv10010844m.g, Thhalv10010893m.g, Thhalv10011425m.g, Thhalv10011990m.g, Thhalv10012552m.g, Thhalv10012709m.g, Thhalv10012770m.g, Thhalv10012921m.g, Thhalv10012922m.g, Thhalv10012976m.g, Thhalv10013235m.g, Thhalv10013348m.g, Thhalv10013516m.g, Thhalv10013692m.g, Thhalv10013867m.g, Thhalv10013912m.g, Thhalv10014150m.g, Thhalv10014286m.g, Thhalv10014877m.g, Thhalv10015364m.g, Thhalv10015410m.g, Thhalv10015707m.g, Thhalv10015739m.g,
Thhalv10016088m.g, Thhalv10016172m.g, Thhalv10016331m.g, Thhalv10016446m.g, Thhalv10016510m.g, Thhalv10016642m.g, Thhalv10016952m.g, Thhalv10016981m.g, Thhalv10017142m.g, Thhalv10017144m.g, Thhalv10017304m.g, Thhalv10017341m.g, Thhalv10017374m.g, Thhalv10017469m.g, Thhalv10017943m.g, Thhalv10018018m.g, Thhalv10018070m.g, Thhalv10018096m.g, Thhalv10018207m.g, Thhalv10018387m.g, Thhalv10018400m.g, Thhalv10018661m.g, Thhalv10018970m.g, Thhalv10018990m.g, Thhalv10019033m.g,
Thhalv10019068m.g, Thhalv10019542m.g, Thhalv10019778m.g, Thhalv10019803m.g, Thhalv10019901m.g, Thhalv10020005m.g, Thhalv10020216m.g, Thhalv10020218m.g, Thhalv10020493m.g, Thhalv10020558m.g, Thhalv10020708m.g, Thhalv10020782m.g, Thhalv10020833m.g, Thhalv10020873m.g, Thhalv10020897m.g, Thhalv10020925m.g, Thhalv10020974m.g, Thhalv10021140m.g, Thhalv10021169m.g, Thhalv10021461m.g, Thhalv10021546m.g, Thhalv10021712m.g, Thhalv10021805m.g, Thhalv10021872m.g, Thhalv10021900m.g,
Thhalv10022304m.g, Thhalv10022314m.g, Thhalv10022322m.g, Thhalv10022348m.g, Thhalv10022366m.g, Thhalv10022439m.g, Thhalv10022527m.g, Thhalv10022570m.g, Thhalv10022590m.g, Thhalv10022939m.g, Thhalv10023707m.g, Thhalv10023729m.g, Thhalv10023918m.g, Thhalv10024142m.g, Thhalv10024206m.g, Thhalv10024366m.g, Thhalv10024417m.g, Thhalv10024440m.g, Thhalv10024468m.g, Thhalv10024572m.g, Thhalv10024642m.g, Thhalv10024751m.g, Thhalv10024938m.g, Thhalv10025106m.g, Thhalv10025262m.g,
Thhalv10025336m.g, Thhalv10025427m.g, Thhalv10025433m.g, Thhalv10025468m.g, Thhalv10025574m.g, Thhalv10025608m.g, Thhalv10025633m.g, Thhalv10025800m.g, Thhalv10026213m.g, Thhalv10026254m.g, Thhalv10026269m.g, Thhalv10026375m.g, Thhalv10026536m.g, Thhalv10026541m.g, Thhalv10026581m.g, Thhalv10026712m.g, Thhalv10026903m.g, Thhalv10026921m.g, Thhalv10027060m.g, Thhalv10027381m.g, Thhalv10027463m.g, Thhalv10027697m.g, Thhalv10027743m.g, Thhalv10027745m.g, Thhalv10027951m.g,
Thhalv10028138m.g, Thhalv10028165m.g, Thhalv10028308m.g, Thhalv10028325m.g, Thhalv10028391m.g, Thhalv10028394m.g, Thhalv10028424m.g, Thhalv10028433m.g, Thhalv10028573m.g, Thhalv10028639m.g, Thhalv10028651m.g, Thhalv10028829m.g, Thhalv10029280m.g, Thhalv10029347m.g, Thhalv10029363m.g, Thhalv10029404m.g
